Cysteine Metabolism in Arenimonas malthae CC JY 1
Subsystem of EMBL GEMs Arenimonas malthae CC JY 1, a genome-scale metabolic model of Arenimonas malthae CC JY 1. It holds 12 reactions and 13 genes.
The model file names no subsystems; reactions are grouped by the subsystem or pathway that their identifiers have in BiGG, VMH, KEGG or MetaCyc, so a group may be only a fragment of its pathway.

- Cys-Gly + H2O -> L-Cysteine + Glycine in the cytosol. Alanyl aminopeptidase (cys-gly) (EC 3.4.13.18), encoded by WP_043799825.1 or WP_043802728.1 or WP_043803137.1 or WP_043804303.1.
- O-Acetyl-L-serine + Reduced thioredoxin + Thiosulfate <-> Acetate + L-Cysteine + H+ + Sulfite + Oxidized thioredoxin in the cytosol. Cysteine synthase  Thiosulfate (EC 2.5.1.47, 2.5.1.49, 4.2.99.8), encoded by WP_043804528.1.
- L-Cysteine + H2O -> Hydrogen sulfide + Ammonium + Pyruvate in the cytosol. Cysteine Desulfhydrase (EC 4.4.1.8), encoded by WP_043802426.1.
- O-Acetyl-L-serine + Hydrogen sulfide -> Acetate + L-Cysteine + H+ in the cytosol. Cysteine synthase (EC 2.5.1.65), encoded by WP_043804528.1 or WP_043805101.1.
- O-Acetyl-L-serine + Hydrogen sulfide -> Acetate + L-Cysteine in the cytosol. Cysteine synthase (EC 2.5.1.47, 2.5.1.65), encoded by WP_043804528.1.
- ATP + GTP + H2O + Sulfate -> Adenosine 5'-phosphosulfate + GDP + Phosphate + Diphosphate in the cytosol. Sulfate adenyltransferase (EC 2.7.7.4), encoded by WP_043801869.1.
- Adenosine 5'-phosphosulfate + ATP -> ADP + H+ + 3'-Phosphoadenylyl sulfate in the cytosol. Adenylyl-sulfate kinase (EC 2.7.1.25), encoded by WP_084062804.1.
- 3'-Phosphoadenylyl sulfate + Reduced thioredoxin -> 2 H+ + Adenosine 3',5'-bisphosphate + Sulfite + Oxidized thioredoxin in the cytosol. Phosphoadenylyl-sulfate reductase (thioredoxin) (EC 1.8.4.8), encoded by WP_043801497.1.
- H2O + Adenosine 3',5'-bisphosphate -> AMP + Phosphate in the cytosol. 3',5'-bisphosphate nucleotidase (EC 3.1.3.7), encoded by WP_052385612.1.
- Glutaredoxin (reduced) + 3'-Phosphoadenylyl sulfate -> Glutaredoxin (oxidized) + 2 H+ + Adenosine 3',5'-bisphosphate + Sulfite in the cytosol. Phosphoadenylyl-sulfate reductase (glutaredoxin) (EC 1.8.4.8), encoded by WP_043801076.1 or WP_052385863.1.
- Acetyl-CoA + L-Serine <-> O-Acetyl-L-serine + CoA in the cytosol. Serine O-acetyltransferase (EC 2.3.1.30), no gene assigned.
- O-Acetyl-L-serine + Thiosulfate -> Acetate + S-Sulfo-L-cysteine in the cytosol. O-acetyl-L-serine sulfhydrylase (EC 2.5.1.47), encoded by WP_043804528.1.

Genes: WP_084062804.1, WP_043804528.1, WP_043799825.1, WP_043802728.1, WP_043803137.1, WP_043804303.1, WP_052385612.1, WP_043802426.1, WP_043805101.1, WP_043801497.1, WP_043801076.1, WP_052385863.1, WP_043801869.1